L-arabinose degradation via L-ribulose in Flavobacterium nitrogenifigens

Class: Carbohydrate degradation. Proteins placed by automatic annotation (unreviewed entries).

Sub-pathway: D-xylulose 5-phosphate from L-arabinose (bacterial route)
Step 1 of 3: L-arabinose isomerase (EC 5.3.1.4). Genes: araA (SAMN06265220_102548, A0A521CQY1), araA (HNP37_000777, A0A7W7IUD3)
  beta-L-arabinopyranose = L-ribulose [RHEA:14821]
Step 2 of 3: ribulokinase (EC 2.7.1.16). Genes: SAMN06265220_102550 (A0A521CR27), HNP37_000779 (A0A7W7IUG5)
  L-ribulose + ATP = L-ribulose 5-phosphate + ADP + H(+) [RHEA:22072]
